PpGpp biosynthesis in Paenibacillus oryzae

Class: Purine metabolism. Proteins placed by automatic annotation (unreviewed entries).

Sub-pathway: ppGpp from GTP
Step 1 of 2: GTP diphosphokinase (EC 2.7.6.5). Genes: A7K91_17435 (A0A1A5YJN0)
  GTP + ATP = guanosine 3'-diphosphate 5'-triphosphate + AMP [RHEA:22088]

Not placed at a step:
Other members. Genes: A7K91_23915 (A0A1A5YC21), A7K91_17675 (A0A1A5YV83)
